MapMan bin: RNA processing > pre-mRNA splicing > U2-type-intron-specific major spliceosome > U2 small nuclear ribonucleoprotein particle (snRNP) > splicing factor 3A complex > component SF3A3
Species: Oropetium thomaeum
Database: MapMan bin assignment (PLAZA 5.0)
Identifier: 16.2.1.2.3.3
Parent bin: RNA processing > pre-mRNA splicing > U2-type-intron-specific major spliceosome > U2 small nuclear ribonucleoprotein particle (snRNP) > splicing factor 3A complex

Genes assigned to this bin (2):
- Ot_Chr3_gn34521
- Ot_Un125_g26831
